Cytokinins-O-glucoside biosynthesis

Organism: Triticum aestivum
Source: Plant Reactome R-TAE-1119473; GO: cytokinin biosynthetic process (GO:0009691)

Inferred computationally, by protein orthology, from the curated rice pathway; names of forms and residue numbers follow that pathway's proteins.

Parent pathway: Hormone signaling, transport, and metabolism

Steps (the source gives no order):

1. trans-zeatin+UDP-D-glucose->trans-zeatin-O-glucoside+UDP
Equation: trans-zeatin + UDP-Glc -> trans-zeatin-O-glucoside + UDP
Compartment: cytosol
Enzyme or catalyst: Trans-zeatin O-beta-D-glucosyltransferase, trans-zeatin O-beta-D-glucosyltransferase activity (EC 2.4.1.203)
Where:
  UDP-Glc = UDP-alpha-D-glucose(2-)
  Trans-zeatin O-beta-D-glucosyltransferase = any of Homologues of UDP-glucoronosyl and UDP-glucosyl transferase (LOC_OS02G11640.1), LOC123099549, Homologues of cytokinin-N-glucosyltransferase (LOC_OS07G13800.1), Homologues of cytokinin-N-glucosyltransferase 1 (LOC_OS03G60960.1), Homologues of cytokinin-N-glucosyltransferase 1 (LOC_OS07G13634.1), Homologues of cytokinin-N-glucosyltransferase 1 (LOC_OS07G13810.1), Homologues of cytokinin-N-glucosyltransferase 1 (LOC_OS11G25454.1), Homologues of cytokinin-O-glucosyltransferase 2 (LOC_OS02G28900.1), Homologues of cytokinin-O-glucosyltransferase 2 (LOC_OS02G36840.1), Homologues of cytokinin-O-glucosyltransferase 2 (LOC_OS02G51930.1), Homologues of cytokinin-O-glucosyltransferase 2 (LOC_OS04G25370.1), Homologues of cytokinin-O-glucosyltransferase 2 (LOC_OS04G25490.1), Homologues of cytokinin-O-glucosyltransferase 2 (LOC_OS04G25800.1), Homologues of cytokinin-O-glucosyltransferase 2 (LOC_OS04G37820.1), Homologues of flavonol-3-O-glycoside-7-O-glucosyltransferase 1 (LOC_OS01G08090.1)
  Homologues of UDP-glucoronosyl and UDP-glucosyl transferase (LOC_OS02G11640.1) = any of LOC123082516, LOC123094153, LOC123099299, LOC123094154, LOC123082515, LOC123043073, LOC123099298, LOC123048156
  Homologues of cytokinin-N-glucosyltransferase (LOC_OS07G13800.1) = any of LOC123066457, LOC123063326, LOC123080545
  Homologues of cytokinin-N-glucosyltransferase 1 (LOC_OS03G60960.1) = any of LOC123114056, LOC123105724, LOC123123546
  Homologues of cytokinin-N-glucosyltransferase 1 (LOC_OS07G13634.1) = any of LOC123066866, LOC123075814, TraesCS3A02G506300, TraesCS3D02G514700, TraesCS3A02G507200, LOC123066864, TraesCS3B02G574500, TraesCS3A02G506700, TraesCS3D02G514200, LOC123066865, LOC123080856
  Homologues of cytokinin-N-glucosyltransferase 1 (LOC_OS07G13810.1) = any of TraesCS5D02G034900, LOC123106400
  Homologues of cytokinin-N-glucosyltransferase 1 (LOC_OS11G25454.1) = any of LOC123161482, TraesCS7D02G480600, LOC123165733, LOC123161955, LOC123149340, TraesCS7A02G492900
  Homologues of cytokinin-O-glucosyltransferase 2 (LOC_OS02G28900.1) = any of TraesCS5B02G251300, LOC123121822, TraesCS5A02G252800, LOC123104542, LOC123124960, TraesCS5B02G251500
  Homologues of cytokinin-O-glucosyltransferase 2 (LOC_OS02G36840.1) = any of LOC123104526, TraesCS5D02G324600, LOC123154635, LOC123166259, TraesCS4A02G470200, LOC123112806
  Homologues of cytokinin-O-glucosyltransferase 2 (LOC_OS02G51930.1) = any of LOC123057925, TraesCS6A02G343100, LOC123077365, LOC123138440, LOC123143693, TraesCS6A02G317500, LOC123064947, TraesCS6D02G296900, LOC123128571, LOC123131012, LOC123145789, LOC123145689, LOC123138338, LOC123134574, TraesCS3D02G102200, TraesCS6D02G310600, LOC123134736
  Homologues of cytokinin-O-glucosyltransferase 2 (LOC_OS04G25370.1) = any of LOC123145958, TraesCS6A02G364100, LOC123134841
  Homologues of cytokinin-O-glucosyltransferase 2 (LOC_OS04G25490.1) = any of LOC123083350, TraesCS4A02G433000, LOC123164647, LOC123165769, LOC123154551, LOC123148892, TraesCS2B02G628900, LOC123188966, LOC123053053, LOC123088307, LOC123083274, LOC123169236, LOC123083277, TraesCS7D02G051000, TraesCS7A02G057400, LOC123088309, LOC123088306, LOC123154179, LOC123065271
  Homologues of cytokinin-O-glucosyltransferase 2 (LOC_OS04G25800.1) = any of TraesCS1B02G222500, TraesCS1A02G208500, LOC123181598
  Homologues of cytokinin-O-glucosyltransferase 2 (LOC_OS04G37820.1) = any of LOC123053467, TraesCS2B02G337500, LOC123189371
  Homologues of flavonol-3-O-glycoside-7-O-glucosyltransferase 1 (LOC_OS01G08090.1) = any of TraesCS3D02G126400, TraesCS3D02G125800, TraesCS3D02G126000, LOC123060506, LOC123069058, LOC123069064, TraesCS3A02G124700, LOC123077581, LOC123060507, LOC100415862, TraesCS3B02G144800, LOC123077582, TraesCS3B02G143300, TraesCS3D02G126500

2. dihydrozeatin+UDP-D-glucose->dihydrozeatin-O-glucoside+UDP
Equation: dihydrozeatin + UDP-Glc -> dihydrozeatin-O-glucoside + UDP
Compartment: cytosol
Enzyme or catalyst: Trans-zeatin O-beta-D-glucosyltransferase, glycosyltransferase activity (EC 2.4)

3. cis-zeatin+UDP-D-glucose->cis-zeatin-O-glucoside+UDP
Equation: cis-zeatin + UDP-Glc -> cis-zeatin-O-glucoside + UDP
Compartment: cytosol
Enzyme or catalyst: Cis-zeatin O-beta-D-glucosyltransferase, cis-zeatin O-beta-D-glucosyltransferase activity (EC 2.4.1.215)
Where:
  Cis-zeatin O-beta-D-glucosyltransferase = any of Homologues of UDP-glucoronosyl and UDP-glucosyl transferase (LOC_OS02G11640.1), Homologues of cytokinin-N-glucosyltransferase 1 (LOC_OS03G60960.1), Homologues of cytokinin-N-glucosyltransferase 1 (LOC_OS11G25454.1), Homologues of cytokinin-O-glucosyltransferase 2 (LOC_OS02G28900.1), Homologues of cytokinin-O-glucosyltransferase 2 (LOC_OS02G36840.1), Homologues of cytokinin-O-glucosyltransferase 2 (LOC_OS02G51930.1), Homologues of cytokinin-O-glucosyltransferase 2 (LOC_OS04G25370.1), Homologues of cytokinin-O-glucosyltransferase 2 (LOC_OS04G25490.1), Homologues of cytokinin-O-glucosyltransferase 2 (LOC_OS04G25800.1), Homologues of cytokinin-O-glucosyltransferase 2 (LOC_OS04G37820.1), Homologues of flavonol-3-O-glycoside-7-O-glucosyltransferase 1 (LOC_OS01G08090.1)

4. dihydrozeatin-9-N-glucoside+UDP-D-glucose->dihydrozeatin-9-N-glucoside-O-glucoside+UDP
Equation: dihydrozeatin-9-N-glucoside + UDP-Glc -> dihydrozeatin-9-N-glucoside-O-glucoside + UDP
Compartment: cytosol
Enzyme or catalyst: Trans-zeatin O-beta-D-glucosyltransferase, glycosyltransferase activity (EC 2.4)
Where:
  dihydrozeatin-9-N-glucoside = 9-(alpha-D-glucosyl)dihydrozeatin

Genes (105): LOC100415862, LOC123043073, LOC123048156, LOC123053053, LOC123053467, LOC123057925, LOC123060506, LOC123060507, LOC123063326, LOC123064947, LOC123065271, LOC123066457, LOC123066864, LOC123066865, LOC123066866, LOC123069058, LOC123069064, LOC123075814, LOC123077365, LOC123077581, LOC123077582, LOC123080545, LOC123080856, LOC123082515, LOC123082516, LOC123083274, LOC123083277, LOC123083350, LOC123088306, LOC123088307, LOC123088309, LOC123094153, LOC123094154, LOC123099298, LOC123099299, LOC123099549, LOC123104526, LOC123104542, LOC123105724, LOC123106400, LOC123112806, LOC123114056, LOC123121822, LOC123123546, LOC123124960, LOC123128571, LOC123131012, LOC123134574, LOC123134736, LOC123134841, LOC123138338, LOC123138440, LOC123143693, LOC123145689, LOC123145789, LOC123145958, LOC123148892, LOC123149340, LOC123154179, LOC123154551, LOC123154635, LOC123161482, LOC123161955, LOC123164647, LOC123165733, LOC123165769, LOC123166259, LOC123169236, LOC123181598, LOC123188966, LOC123189371, TraesCS1A02G208500, TraesCS1B02G222500, TraesCS2B02G337500, TraesCS2B02G628900, TraesCS3A02G124700, TraesCS3A02G506300, TraesCS3A02G506700, TraesCS3A02G507200, TraesCS3B02G143300, TraesCS3B02G144800, TraesCS3B02G574500, TraesCS3D02G102200, TraesCS3D02G125800, TraesCS3D02G126000, TraesCS3D02G126400, TraesCS3D02G126500, TraesCS3D02G514200, TraesCS3D02G514700, TraesCS4A02G433000, TraesCS4A02G470200, TraesCS5A02G252800, TraesCS5B02G251300, TraesCS5B02G251500, TraesCS5D02G034900, TraesCS5D02G324600, TraesCS6A02G317500, TraesCS6A02G343100, TraesCS6A02G364100, TraesCS6D02G296900, TraesCS6D02G310600, TraesCS7A02G057400, TraesCS7A02G492900, TraesCS7D02G051000, TraesCS7D02G480600